Organism: Homo sapiens

Predicted complexes listed under this subunit:
- VSIG2, XPO6, [this subunit] [hu.MAP3]
- CLEC12A, RAB17, [this subunit] [hu.MAP3]
- CLEC12A, [this subunit] [hu.MAP, hu.MAP2]
- MESD, CLEC12A, RAB17, [this subunit] [hu.MAP3]

Subunit: XPO5